Protein lipoylation via endogenous pathway in Brevundimonas vancanneytii

Class: Protein modification. Proteins placed by automatic annotation (unreviewed entries).

Sub-pathway: protein N(6)-(lipoyl)lysine from octanoyl-[acyl-carrier-protein]
Step 1 of 2: lipoyl(octanoyl) transferase (EC 2.3.1.181). Genes: lipB (NCTC9239_02169, A0A4P1K8J3)
  octanoyl-[ACP] + L-lysyl-[protein] = N(6)-octanoyl-L-lysyl-[protein] + holo-[ACP] + H(+) [RHEA:17665]
Step 2 of 2: lipoyl synthase (EC 2.8.1.8). Genes: lipA (NCTC9239_01614, A0A4P1K3Y1)
  [[Fe-S] cluster scaffold protein carrying a second [4Fe-4S](2+) cluster] + N(6)-octanoyl-L-lysyl-[protein] + 2 oxidized [2Fe-2S]-[ferredoxin] + 2 S-adenosyl-L-methionine + 4 H(+) = [[Fe-S] cluster scaffold protein] + N(6)-[(R)-dihydrolipoyl]-L-lysyl-[protein] + 4 Fe(3+) + 2 hydrogen sulfide + 2 5'-deoxyadenosine + 2 L-methionine + 2 reduced [2Fe-2S]-[ferredoxin] [RHEA:16585]
